Protein pupylation in Mycobacterium triviale

Class: Protein modification. Proteins placed by automatic annotation (unreviewed entries).

Other members. Genes: pafA (AWC30_16300, A0A1X2EEK6)
